# Aminobenzoate degradation - Selenomonas timonae
KEGG pathway stim00627
Organism: Selenomonas timonae (Prokaryotes > Bacteria > other Bacillota > Selenomonas)
Genes are placed on KEGG's reference pathway by orthology. The organism may not use every step.
Only part of this genome's gene assignments is listed here.
Class: Metabolism > Xenobiotics biodegradation and metabolism

[Reactions]
Benzoyl phosphate => Benzoate. Benzoyl phosphate + H2O <=> Benzoate + Orthophosphate (R01421, EC 3.6.1.7). Catalysed by acylphosphatase: H1B31_07480.
